Organism: Rattus norvegicus (translated from human by orthology)
Evidence: text mining, prediction, high-throughput screens or automatic expansion of pathway diagrams; not curated as such by hand

Text-mined or predicted regulation:
1. Cdk5 (Cyclin-dependent kinase 5) acts on [this gene product] [REACH, RLIMS-P; PMID 28024901]
2. Tp53 (Cellular tumor antigen p53) induces transcription of [this gene product] [ExTRI, PAZAR, DoRothEA confidence D; PMID 20923779, 23376463]
3. Egr1 induces transcription of [this gene product] [ExTRI, HOCOMOCO, PAZAR, DoRothEA confidence C; PMID 12421350]
4. Sp1 (Transcription factor Sp1) induces transcription of [this gene product] [ExTRI; PMID 16452190]
5. Sp3 induces transcription of [this gene product] [ExTRI; PMID 16452190]
6. Transcription factors without a cited paper, each regulates transcription of [this gene product]: A0A8I5ZMQ8, E2f4, Esr1, Ets1, Fos, Foxa1, Gata2, Hnf4a, Mitf, Prdm14, Runx1, Spi1, Tal1, Tfap2c [PAZAR, DoRothEA confidence D]; A6K0R2, Elf3, Etv1, Hmbox1, Irf1, Kmt2a, Nrif1 [ReMap, DoRothEA confidence D]; Gata3 [ARACNe-GTEx, PAZAR, DoRothEA confidence D]; Tcf7 [ARACNe-GTEx, ReMap, DoRothEA confidence C]

Target: Map3k1
Identifier: F1M778